# Phenylalanine, tyrosine and tryptophan biosynthesis - Bacteroides salyersiae
KEGG pathway bsal00400
Organism: Bacteroides salyersiae (Prokaryotes > Bacteria > Bacteroidota > Bacteroides)
The steps and any description are KEGG's general ones. This genome's genes are matched to them by orthology.
Only part of this genome's gene assignments is listed here.
Class: Metabolism > Amino acid metabolism

Tryptophan biosynthesis, chorismate => tryptophan (module M00023, complete in this genome):
1) Chorismate => Anthranilate. Chorismate + Ammonia <=> Anthranilate + Pyruvate + H2O (R00985, EC 4.1.3.27). Catalysed by anthranilate synthase component I: K6V25_12735; anthranilate synthase component II: K6V25_12730. Alternatively: Chorismate + L-Glutamine <=> Anthranilate + Pyruvate + L-Glutamate (R00986, EC 4.1.3.27). Catalysed by anthranilate synthase component I: K6V25_12735; anthranilate synthase component II: K6V25_12730.
2) Anthranilate <=> N-(5-Phospho-D-ribosyl)anthranilate. N-(5-Phospho-D-ribosyl)anthranilate + Diphosphate <=> Anthranilate + 5-Phospho-alpha-D-ribose 1-diphosphate (R01073, EC 2.4.2.18). Catalysed by anthranilate phosphoribosyltransferase: trpD (K6V25_12725).
3) N-(5-Phospho-D-ribosyl)anthranilate <=> 1-(2-Carboxyphenylamino)-1-deoxy-D-ribulose 5-phosphate (R03509, EC 5.3.1.24). Catalysed by phosphoribosylanthranilate isomerase: K6V25_12715.
4) 1-(2-Carboxyphenylamino)-1-deoxy-D-ribulose 5-phosphate <=> Indoleglycerol phosphate. 1-(2-Carboxyphenylamino)-1-deoxy-D-ribulose 5-phosphate <=> Indoleglycerol phosphate + CO2 + H2O (R03508, EC 4.1.1.48). Catalysed by indole-3-glycerol phosphate synthase: trpC (K6V25_12720).
5) Indoleglycerol phosphate <=> L-Tryptophan. L-Serine + Indoleglycerol phosphate <=> L-Tryptophan + D-Glyceraldehyde 3-phosphate + H2O (R02722, EC 4.2.1.20). Catalysed by tryptophan synthase alpha chain: trpA (K6V25_12710); tryptophan synthase beta chain: trpB (K6V25_12740); tryptophan synthase beta chain: K6V25_10915.

Shikimate pathway, phosphoenolpyruvate + erythrose-4P => chorismate (module M00022, partly present):
1) Phosphoenolpyruvate + D-Erythrose 4-phosphate => 2-Dehydro-3-deoxy-D-arabino-heptonate 7-phosphate. Reaction R01826.
2) 2-Dehydro-3-deoxy-D-arabino-heptonate 7-phosphate => 3-Dehydroquinate. 2-Dehydro-3-deoxy-D-arabino-heptonate 7-phosphate <=> 3-Dehydroquinate + Orthophosphate (R03083, EC 4.2.3.4). Catalysed by 3-dehydroquinate synthase: aroB (K6V25_07785).
3) 3-Dehydroquinate <=> 3-Dehydroshikimate. 3-Dehydroquinate <=> 3-Dehydroshikimate + H2O (R03084, EC 4.2.1.10). Catalysed by 3-dehydroquinate dehydratase II: aroQ (K6V25_03295).
4) 3-Dehydroshikimate <=> Shikimate. Reaction R02413.
5) Shikimate => Shikimate 3-phosphate. ATP + Shikimate <=> ADP + Shikimate 3-phosphate (R02412, EC 2.7.1.71). Catalysed by shikimate kinase: K6V25_05110.
6) Shikimate 3-phosphate <=> 5-O-(1-Carboxyvinyl)-3-phosphoshikimate. Phosphoenolpyruvate + Shikimate 3-phosphate <=> Orthophosphate + 5-O-(1-Carboxyvinyl)-3-phosphoshikimate (R03460, EC 2.5.1.19). Catalysed by 3-phosphoshikimate 1-carboxyvinyltransferase: K6V25_07750.
7) 5-O-(1-Carboxyvinyl)-3-phosphoshikimate => Chorismate. 5-O-(1-Carboxyvinyl)-3-phosphoshikimate <=> Chorismate + Orthophosphate (R01714, EC 4.2.3.5). Catalysed by chorismate synthase: aroC (K6V25_20810).

Phenylalanine biosynthesis, chorismate => phenylpyruvate => phenylalanine (module M00024, partly present):
1) Chorismate <=> Prephenate (R01715, EC 5.4.99.5). Catalysed by chorismate mutase: K6V25_00515.
2) Prephenate => Phenylpyruvate. Prephenate <=> Phenylpyruvate + H2O + CO2 (R01373, EC 4.2.1.51). Catalysed by prephenate dehydratase: K6V25_00505.
3) Phenylpyruvate <=> L-Phenylalanine. L-Phenylalanine + 2-Oxoglutarate <=> Phenylpyruvate + L-Glutamate (R00694, EC 2.6.1.1, 2.6.1.9). Catalysed by aspartate aminotransferase: K6V25_07115, K6V25_18290; histidinol-phosphate aminotransferase: hisC (K6V25_11550).

Further reactions:
3-(4-Hydroxyphenyl)pyruvate <=> L-Tyrosine. L-Tyrosine + 2-Oxoglutarate <=> 3-(4-Hydroxyphenyl)pyruvate + L-Glutamate (R00734, EC 2.6.1.1, 2.6.1.9). Catalysed by aspartate aminotransferase: K6V25_07115, K6V25_18290; histidinol-phosphate aminotransferase: hisC.
L-Arogenate => L-Phenylalanine. L-Arogenate <=> L-Phenylalanine + H2O + CO2 (R00691, EC 4.2.1.51). Catalysed by prephenate dehydratase: K6V25_00505.
Indoleglycerol phosphate <=> Indole. Indoleglycerol phosphate <=> Indole + D-Glyceraldehyde 3-phosphate (R02340, EC 4.2.1.20). Catalysed by tryptophan synthase alpha chain: trpA; tryptophan synthase beta chain: trpB; tryptophan synthase beta chain: K6V25_10915.
Indole => L-Tryptophan. L-Serine + Indole <=> L-Tryptophan + H2O (R00674, EC 4.2.1.20). Catalysed by tryptophan synthase alpha chain: trpA; tryptophan synthase beta chain: trpB; tryptophan synthase beta chain: K6V25_10915.

Modules complete in this genome:
Tryptophan biosynthesis, chorismate => tryptophan (M00023)
